Organism: Murinocardiopsis flavida. Proteins placed by automatic annotation (unreviewed entries).

Sub-pathway: (S)-tetrahydrodipicolinate from L-aspartate
Step 1 of 4: aspartate kinase (EC 2.7.2.4). Genes: CLV63_11598 (A0A2P8DDY5)
  L-aspartate + ATP = 4-phospho-L-aspartate + ADP [RHEA:23776]
Step 2 of 4: aspartate-semialdehyde dehydrogenase (EC 1.2.1.11). Genes: asd (CLV63_12951, A0A2P8CUY6)
  L-aspartate 4-semialdehyde + phosphate + NADP(+) = 4-phospho-L-aspartate + NADPH + H(+) [RHEA:24284]
Step 3 of 4: 4-hydroxy-tetrahydrodipicolinate synthase (EC 4.3.3.7). Genes: dapA (CLV63_101515, A0A2P8DUY7)
  L-aspartate 4-semialdehyde + pyruvate = (2S,4S)-4-hydroxy-2,3,4,5-tetrahydrodipicolinate + H2O + H(+) [RHEA:34171]

Sub-pathway: DL-2,6-diaminopimelate from LL-2,6-diaminopimelate
Step 1 of 1: diaminopimelate epimerase (EC 5.1.1.7). Genes: dapF (CLV63_101456, A0A2P8DUU5)
  (2S,6S)-2,6-diaminopimelate = meso-2,6-diaminopimelate [RHEA:15393]

Sub-pathway: L-lysine from DL-2,6-diaminopimelate
Step 1 of 1: diaminopimelate decarboxylase (EC 4.1.1.20). Genes: lysA (CLV63_14610, A0A2P8C9F7), lysA (CLV63_12473, A0A2P8CYC5)
  meso-2,6-diaminopimelate + H(+) = L-lysine + CO2 [RHEA:15101]

Pathway: L-lysine biosynthesis via DAP pathway (amino-acid biosynthesis) in Murinocardiopsis flavida.
